Glutamine biosynthesis in Glaciecola 4H-3-7YE-5 4H-3-7YE-5

Genome GCA_000212335.1 (Gammaproteobacteria); 6 of 6 orthologous groups present.

- GdhA, Glutamate dehydrogenase (COG0334; EC 1.4.1.2;EC 1.4.1.4): Glaag_1333 (AEE22294.1, 349 aa), Glaag_3958 (AEE24884.1, 450 aa)
  L-glutamate + NAD(+) + H2O = 2-oxoglutarate + NH4(+) + NADH + H(+); L-glutamate + NADP(+) + H2O = 2-oxoglutarate + NH4(+) + NADPH + H(+)
- GlnA, Glutamine synthetase (COG0174; EC 6.3.1.2): Glaag_3382 (AEE24316.1, 469 aa)
  L-glutamate + NH4(+) + ATP = L-glutamine + ADP + phosphate + H(+)
- GltB1, Glutamate synthase domain 1 (COG0067; EC 1.4.1.13): Glaag_3751 (AEE24680.1, 1488 aa)
  2 L-glutamate + NADP(+) = L-glutamine + 2-oxoglutarate + NADPH + H(+)
- GltB2, Glutamate synthase domain 2 (COG0069; EC 1.4.1.13): Glaag_2962 (AEE23899.1, 543 aa), Glaag_3751 (AEE24680.1, 1488 aa)
  2 L-glutamate + NADP(+) = L-glutamine + 2-oxoglutarate + NADPH + H(+)
- GltB3, Glutamate synthase domain 3 (COG0070; EC 1.4.1.13): Glaag_3751 (AEE24680.1, 1488 aa)
  2 L-glutamate + NADP(+) = L-glutamine + 2-oxoglutarate + NADPH + H(+)
- GltD, NADPH-dependent glutamate synthase small chain (COG0493; EC 1.4.1.13): Glaag_1968 (AEE22913.1, 709 aa), Glaag_3023 (AEE23957.1, 682 aa), Glaag_3752 (AEE24681.1, 471 aa)
  2 L-glutamate + NADP(+) = L-glutamine + 2-oxoglutarate + NADPH + H(+)
